A KEGG organism pathway
Organism: Candidatus Phycorickettsia trachydisci (Prokaryotes > Bacteria > Alphaproteobacteria > Phycorickettsia)
Derived from the reference map by orthology, which does not show that the pathway is active here.

## Reactions
* L-Aspartate => 4-Phospho-L-aspartate. ATP + L-Aspartate <=> ADP + 4-Phospho-L-aspartate (R00480, EC 2.7.2.4). Catalysed by aspartate kinase: phytr_4240.
* 4-Phospho-L-aspartate => L-Aspartate 4-semialdehyde. L-Aspartate 4-semialdehyde + Orthophosphate + NADP+ <=> 4-Phospho-L-aspartate + NADPH + H+ (R02291, EC 1.2.1.11). Catalysed by aspartate-semialdehyde dehydrogenase: phytr_1370.
* Glycine <=> L-Serine. 5,10-Methylenetetrahydrofolate + Glycine + H2O <=> Tetrahydrofolate + L-Serine (R00945, EC 2.1.2.1). Catalysed by glycine hydroxymethyltransferase: phytr_3260.
* Dihydrolipoylprotein => Lipoylprotein. Dihydrolipoylprotein + NAD+ <=> Lipoylprotein + NADH + H+ (R03815, EC 1.8.1.4). Catalysed by dihydrolipoyl dehydrogenase: phytr_7120, phytr_8790.
* L-Threonine <=> Glycine. L-Threonine <=> Glycine + Acetaldehyde (R00751, EC 4.1.2.48). Catalysed by threonine aldolase: phytr_9930, phytr_9940.
* Glycine <=> L-Allothreonine. L-Allothreonine <=> Glycine + Acetaldehyde (R06171, EC 4.1.2.48). Catalysed by threonine aldolase: phytr_9930, phytr_9940.
* L-Serine => Phosphatidylserine. CDP-diacylglycerol + L-Serine <=> CMP + Phosphatidylserine (R01800, EC 2.7.8.8). Catalysed by CDP-diacylglycerol---serine O-phosphatidyltransferase: phytr_11670.

This pathway is Glycine, serine and threonine metabolism - Candidatus Phycorickettsia trachydisci.
KEGG pathway ptc00260
Class: Metabolism > Amino acid metabolism
